Upstream protein: Adam22
Organism: Rattus norvegicus (translated from human by orthology)
Modification: phosphorylation
Evidence: text mining, prediction, high-throughput screens or automatic expansion of pathway diagrams; not curated as such by hand; the effect may be indirect

Proteins and sites reported downstream:
1. Stat3: Tyr705 [REACH, Sparser; PMID 28706517]